Porphyrin metabolism - Mytilus californianus (California mussel)
KEGG pathway mcaf00860
Organism: Mytilus californianus (California mussel) (Eukaryotes > Animals > other Protostomes > Mollusks)
Genes are placed on KEGG's reference pathway by orthology. The organism may not use every step.
Class: Metabolism > Metabolism of cofactors and vitamins

## Heme biosynthesis, plants and bacteria, glutamate => heme (module M00121, partly present)
Step 1: L-Glutamate => L-Glutamyl-tRNA(Glu). tRNA(Glu) + L-Glutamate + ATP <=> L-Glutamyl-tRNA(Glu) + Diphosphate + AMP (R05578, EC 6.1.1.17). Catalysed by glutamyl-tRNA synthetase: 127735242; bifunctional glutamyl/prolyl-tRNA synthetase: 127737650.
Step 2: L-Glutamyl-tRNA(Glu) => (S)-4-Amino-5-oxopentanoate. Reaction R04109. No gene is listed for this step.
Step 3: (S)-4-Amino-5-oxopentanoate => 5-Aminolevulinate. Reaction R02272. No gene is listed for this step.
Step 4: 5-Aminolevulinate => Porphobilinogen. 2 5-Aminolevulinate <=> Porphobilinogen + 2 H2O (R00036, EC 4.2.1.24). Catalysed by porphobilinogen synthase: 127729730.
Step 5: Porphobilinogen => Hydroxymethylbilane. 4 Porphobilinogen + H2O <=> Hydroxymethylbilane + 4 Ammonia (R00084, EC 2.5.1.61). Catalysed by hydroxymethylbilane synthase: 127701509.
Step 6: Hydroxymethylbilane => Uroporphyrinogen III. Reaction R03165. No gene is listed for this step.
Step 7: Uroporphyrinogen III => Coproporphyrinogen III. Uroporphyrinogen III <=> Coproporphyrinogen III + 4 CO2 (R03197, EC 4.1.1.37). Catalysed by uroporphyrinogen decarboxylase: 127709133.
Step 8: Coproporphyrinogen III => Protoporphyrinogen IX. Coproporphyrinogen III + Oxygen <=> Protoporphyrinogen IX + 2 CO2 + 2 H2O (R03220, EC 1.3.3.3). Catalysed by coproporphyrinogen III oxidase: 127724061.
Step 9: Protoporphyrinogen IX => Protoporphyrin. Protoporphyrinogen IX + 3 Oxygen <=> Protoporphyrin + 3 Hydrogen peroxide (R03222, EC 1.3.3.4). Catalysed by protoporphyrinogen/coproporphyrinogen III oxidase: 127698273.
Step 10: Protoporphyrin => Heme. Protoporphyrin + Fe2+ <=> Heme + 2 H+ (R00310, EC 4.98.1.1). Catalysed by protoporphyrin/coproporphyrin ferrochelatase: 127722158.

## Heme biosynthesis, bacteria, glutamyl-tRNA => coproporphyrin III => heme (module M00926, partly present)
Step 1: L-Glutamyl-tRNA(Glu) => (S)-4-Amino-5-oxopentanoate. Reaction R04109. No gene is listed for this step.
Step 2: (S)-4-Amino-5-oxopentanoate => 5-Aminolevulinate. Reaction R02272. No gene is listed for this step.
Step 3: 5-Aminolevulinate => Porphobilinogen. Reaction R00036 (127729730), as in step 4 of module M00121.
Step 4: Porphobilinogen => Hydroxymethylbilane. Reaction R00084 (127701509), as in step 5 of module M00121.
Step 5: Hydroxymethylbilane => Uroporphyrinogen III. Reaction R03165. No gene is listed for this step.
Step 6: Uroporphyrinogen III => Coproporphyrinogen III. Reaction R03197 (127709133), as in step 7 of module M00121.
Step 7: Coproporphyrinogen III => Coproporphyrin III. Coproporphyrinogen III + 3 Oxygen <=> Coproporphyrin III + 3 Hydrogen peroxide (R04178, EC 1.3.3.15). Catalysed by protoporphyrinogen/coproporphyrinogen III oxidase: 127698273.
Step 8: Coproporphyrin III => Fe-coproporphyrin III. Fe-coproporphyrin III + 2 H+ <=> Coproporphyrin III + Fe2+ (R11329, EC 4.99.1.9). Catalysed by protoporphyrin/coproporphyrin ferrochelatase: 127722158.
Step 9: Fe-coproporphyrin III => Heme. Reaction R11522. No gene is listed for this step.

## Further reactions
Cob(II)yrinate a,c diamide => Adenosyl cobyrinate a,c diamide. 2 ATP + 2 Cob(II)yrinate a,c diamide + [Reduced NADPH---hemoprotein reductase] <=> 2 Triphosphate + 2 Adenosyl cobyrinate a,c diamide + [Oxidized NADPH---hemoprotein reductase] (R12184, EC 2.5.1.17). Catalysed by cob(I)alamin adenosyltransferase: 127711563.
Cob(I)yrinate a,c diamide => Adenosyl cobyrinate a,c diamide. Cob(I)yrinate a,c diamide + ATP <=> Adenosyl cobyrinate a,c diamide + Triphosphate (R05220, EC 2.5.1.17). Catalysed by cob(I)alamin adenosyltransferase: 127711563.
Uroporphyrinogen I => Coproporphyrinogen I. Uroporphyrinogen I <=> Coproporphyrinogen I + 4 CO2 (R04972, EC 4.1.1.37). Catalysed by uroporphyrinogen decarboxylase: 127709133.
Fe2+ => Fe3+. Oxygen + 4 Fe2+ + 4 H+ <=> 4 Fe3+ + 2 H2O (R00078, EC 1.16.3.1). Catalysed by ferritin heavy chain: 127704187, 127725615, 127736131; frataxin: 127735251.
Bilirubin beta-diglucuronide => D-Urobilinogen. Bilirubin beta-diglucuronide + 2 H2O + 3 Reduced acceptor <=> D-Urobilinogen + 2 D-Glucuronate + 3 Acceptor (R04979, EC 3.2.1.31). Catalysed by beta-glucuronidase: 127711058, 127712220.
Heme => Cytochrome c. Cytochrome c <=> Apocytochrome c + Heme (R02480, EC 4.4.1.17). Catalysed by cytochrome c heme-lyase: 127736094.
Heme => Heme O. Heme + H2O + trans,trans-Farnesyl diphosphate <=> Heme O + Diphosphate (R07411, EC 2.5.1.141). Catalysed by heme o synthase: 127707544.
Heme O => Heme A. Heme O + H2O + 2 Acceptor <=> Heme A + 2 Reduced acceptor (R07412, EC 1.17.99.9). Catalysed by heme a synthase: 127735612.
Cob(I)alamin => Cobamide coenzyme. ATP + Cob(I)alamin <=> Triphosphate + Cobamide coenzyme (R01492, EC 2.5.1.17). Catalysed by cob(I)alamin adenosyltransferase: 127711563.
Cobinamide => Adenosyl cobinamide. ATP + Cobinamide <=> Triphosphate + Adenosyl cobinamide (R07268, EC 2.5.1.17). Catalysed by cob(I)alamin adenosyltransferase: 127711563.
